Organism: Vaccinium macrocarpon
Source: MapMan bin assignment (PLAZA 5.0)

Genes assigned to this bin (6):
vmacro00331, vmacro06561, vmacro10111, vmacro13171, vmacro14253, vmacro20853

MapMan bin: Phytohormone action > abscisic acid > perception and signalling > receptor activities > cytoplasm-localized receptor complex > receptor component PYL/RCAR
Identifier: 11.1.2.1.1.1
Parent bin: Phytohormone action > abscisic acid > perception and signalling > receptor activities > cytoplasm-localized receptor complex
